Organism: Linum usitatissimum
Source: PlantRegMap (part 1 of 2)
Method: promoter scan with the factor's binding motif, no further support

Genes with the motif in their promoter (3982):
Lus10034824.g, Lus10026157.g, Lus10041447.g, Lus10007962.g, Lus10029143.g, Lus10011026.g, Lus10016451.g, Lus10018395.g, Lus10001604.g, Lus10035937.g, Lus10007081.g, Lus10036047.g, Lus10035939.g, Lus10008363.g, Lus10034271.g, Lus10036243.g, Lus10006665.g, Lus10018290.g, Lus10031988.g, Lus10019199.g, Lus10009887.g, Lus10042558.g, Lus10007210.g, Lus10021676.g, Lus10004779.g,
Lus10013951.g, Lus10006033.g, Lus10027076.g, Lus10042234.g, Lus10005119.g, Lus10041590.g, Lus10029810.g, Lus10013051.g, Lus10028088.g, Lus10018413.g, Lus10019576.g, Lus10040158.g, Lus10007419.g, Lus10003127.g, Lus10041614.g, Lus10043432.g, Lus10038189.g, Lus10005752.g, Lus10032070.g, Lus10019242.g, Lus10029797.g, Lus10003935.g, Lus10016813.g, Lus10004557.g, Lus10027132.g,
Lus10002240.g, Lus10010770.g, Lus10005580.g, Lus10039598.g, Lus10025802.g, Lus10033027.g, Lus10023519.g, Lus10018529.g, Lus10042073.g, Lus10015584.g, Lus10021276.g, Lus10030202.g, Lus10032695.g, Lus10025303.g, Lus10008508.g, Lus10037416.g, Lus10028775.g, Lus10038220.g, Lus10018560.g, Lus10014091.g, Lus10031729.g, Lus10031958.g, Lus10015139.g, Lus10021012.g, Lus10016041.g,
Lus10042596.g, Lus10035361.g, Lus10041914.g, Lus10009790.g, Lus10009941.g, Lus10024172.g, Lus10024474.g, Lus10030024.g, Lus10038154.g, Lus10031455.g, Lus10001952.g, Lus10017740.g, Lus10016841.g, Lus10035989.g, Lus10016988.g, Lus10033532.g, Lus10006069.g, Lus10021686.g, Lus10025591.g, Lus10002538.g, Lus10039707.g, Lus10019709.g, Lus10028227.g, Lus10000953.g, Lus10020058.g,
Lus10035979.g, Lus10022835.g, Lus10022129.g, Lus10031354.g, Lus10038379.g, Lus10036404.g, Lus10005389.g, Lus10009961.g, Lus10019474.g, Lus10037552.g, Lus10021258.g, Lus10017527.g, Lus10041784.g, Lus10017405.g, Lus10037797.g, Lus10034794.g, Lus10025533.g, Lus10000177.g, Lus10043038.g, Lus10038188.g, Lus10002714.g, Lus10023297.g, Lus10035881.g, Lus10025716.g, Lus10001153.g,
Lus10041720.g, Lus10002512.g, Lus10028221.g, Lus10037316.g, Lus10027898.g, Lus10027346.g, Lus10022504.g, Lus10029096.g, Lus10016824.g, Lus10008171.g, Lus10040411.g, Lus10036618.g, Lus10033292.g, Lus10023703.g, Lus10032767.g, Lus10039187.g, Lus10041136.g, Lus10028398.g, Lus10002774.g, Lus10030890.g, Lus10012567.g, Lus10013339.g, Lus10033239.g, Lus10020508.g, Lus10036595.g,
Lus10011184.g, Lus10025655.g, Lus10040937.g, Lus10037945.g, Lus10022176.g, Lus10027451.g, Lus10031039.g, Lus10021756.g, Lus10008779.g, Lus10032717.g, Lus10027034.g, Lus10004618.g, Lus10038417.g, Lus10016736.g, Lus10018092.g, Lus10034754.g, Lus10001300.g, Lus10005318.g, Lus10033258.g, Lus10005404.g, Lus10018053.g, Lus10031622.g, Lus10015144.g, Lus10009697.g, Lus10012048.g,
Lus10019942.g, Lus10036105.g, Lus10043064.g, Lus10023622.g, Lus10034382.g, Lus10001298.g, Lus10014745.g, Lus10027302.g, Lus10042162.g, Lus10016872.g, Lus10002040.g, Lus10039845.g, Lus10014152.g, Lus10015459.g, Lus10031695.g, Lus10013839.g, Lus10018590.g, Lus10041852.g, Lus10041792.g, Lus10042548.g, Lus10025707.g, Lus10026261.g, Lus10028974.g, Lus10024340.g, Lus10041484.g,
Lus10002903.g, Lus10012457.g, Lus10023525.g, Lus10037825.g, Lus10026559.g, Lus10023708.g, Lus10029088.g, Lus10031616.g, Lus10027308.g, Lus10006035.g, Lus10004395.g, Lus10030411.g, Lus10011764.g, Lus10024683.g, Lus10014794.g, Lus10028803.g, Lus10024330.g, Lus10042343.g, Lus10003064.g, Lus10026082.g, Lus10005989.g, Lus10002371.g, Lus10009256.g, Lus10001834.g, Lus10008732.g,
Lus10021360.g, Lus10042112.g, Lus10042003.g, Lus10014208.g, Lus10015894.g, Lus10018771.g, Lus10011707.g, Lus10021111.g, Lus10043240.g, Lus10020513.g, Lus10017865.g, Lus10003976.g, Lus10003897.g, Lus10021783.g, Lus10012436.g, Lus10030758.g, Lus10031974.g, Lus10037178.g, Lus10020043.g, Lus10005121.g, Lus10042700.g, Lus10002527.g, Lus10042841.g, Lus10008579.g, Lus10005103.g,
Lus10015547.g, Lus10031536.g, Lus10032157.g, Lus10014787.g, Lus10037703.g, Lus10040587.g, Lus10013677.g, Lus10021188.g, Lus10042378.g, Lus10024813.g, Lus10017763.g, Lus10018726.g, Lus10006601.g, Lus10038345.g, Lus10007152.g, Lus10012072.g, Lus10025123.g, Lus10012452.g, Lus10016849.g, Lus10035798.g, Lus10025388.g, Lus10025544.g, Lus10041520.g, Lus10034409.g, Lus10015319.g,
Lus10022322.g, Lus10004480.g, Lus10007031.g, Lus10031710.g, Lus10014216.g, Lus10035882.g, Lus10033395.g, Lus10005767.g, Lus10032306.g, Lus10027761.g, Lus10000146.g, Lus10002247.g, Lus10024753.g, Lus10043053.g, Lus10003694.g, Lus10034115.g, Lus10004419.g, Lus10018059.g, Lus10042743.g, Lus10018030.g, Lus10010978.g, Lus10010084.g, Lus10041268.g, Lus10007333.g, Lus10021193.g,
Lus10029021.g, Lus10026828.g, Lus10041991.g, Lus10002837.g, Lus10034114.g, Lus10001820.g, Lus10036786.g, Lus10016338.g, Lus10026836.g, Lus10015767.g, Lus10012534.g, Lus10023719.g, Lus10038599.g, Lus10008725.g, Lus10011936.g, Lus10016019.g, Lus10031760.g, Lus10017719.g, Lus10019024.g, Lus10018724.g, Lus10038378.g, Lus10015657.g, Lus10025448.g, Lus10032761.g, Lus10026010.g,
Lus10040590.g, Lus10015992.g, Lus10013012.g, Lus10013119.g, Lus10007302.g, Lus10005331.g, Lus10010116.g, Lus10026274.g, Lus10038142.g, Lus10028547.g, Lus10024863.g, Lus10038457.g, Lus10040177.g, Lus10010236.g, Lus10018033.g, Lus10035044.g, Lus10007356.g, Lus10028495.g, Lus10036705.g, Lus10035788.g, Lus10005652.g, Lus10010343.g, Lus10022691.g, Lus10008393.g, Lus10001525.g,
Lus10039991.g, Lus10026244.g, Lus10005837.g, Lus10020529.g, Lus10022510.g, Lus10022034.g, Lus10013727.g, Lus10007155.g, Lus10024246.g, Lus10033570.g, Lus10007949.g, Lus10030003.g, Lus10039756.g, Lus10020883.g, Lus10027738.g, Lus10007141.g, Lus10024331.g, Lus10013709.g, Lus10010182.g, Lus10027937.g, Lus10023360.g, Lus10018443.g, Lus10022489.g, Lus10032099.g, Lus10033675.g,
Lus10024315.g, Lus10013656.g, Lus10031826.g, Lus10026411.g, Lus10028511.g, Lus10015235.g, Lus10042928.g, Lus10025512.g, Lus10007443.g, Lus10041516.g, Lus10022442.g, Lus10025971.g, Lus10035955.g, Lus10042011.g, Lus10029848.g, Lus10019577.g, Lus10023929.g, Lus10035854.g, Lus10000347.g, Lus10027446.g, Lus10019418.g, Lus10014244.g, Lus10037841.g, Lus10029888.g, Lus10030189.g,
Lus10026719.g, Lus10041574.g, Lus10033857.g, Lus10027453.g, Lus10023295.g, Lus10022706.g, Lus10033235.g, Lus10016103.g, Lus10028932.g, Lus10025467.g, Lus10011474.g, Lus10002383.g, Lus10037251.g, Lus10032943.g, Lus10011784.g, Lus10008299.g, Lus10006433.g, Lus10007484.g, Lus10028282.g, Lus10000893.g, Lus10039160.g, Lus10026302.g, Lus10012444.g, Lus10014500.g, Lus10019805.g,
Lus10014064.g, Lus10034723.g, Lus10030700.g, Lus10008519.g, Lus10033381.g, Lus10029860.g, Lus10031935.g, Lus10018200.g, Lus10008768.g, Lus10027840.g, Lus10010949.g, Lus10000996.g, Lus10027670.g, Lus10001735.g, Lus10037376.g, Lus10026786.g, Lus10042742.g, Lus10040381.g, Lus10037745.g, Lus10025913.g, Lus10026881.g, Lus10039624.g, Lus10027987.g, Lus10041352.g, Lus10010217.g,
Lus10037983.g, Lus10022168.g, Lus10014929.g, Lus10042626.g, Lus10035860.g, Lus10037855.g, Lus10015915.g, Lus10036805.g, Lus10018032.g, Lus10038013.g, Lus10037661.g, Lus10016985.g, Lus10039437.g, Lus10005279.g, Lus10001024.g, Lus10030084.g, Lus10005142.g, Lus10008980.g, Lus10041724.g, Lus10001914.g, Lus10011364.g, Lus10024846.g, Lus10029453.g, Lus10042186.g, Lus10018666.g,
Lus10036039.g, Lus10041124.g, Lus10037993.g, Lus10009542.g, Lus10028473.g, Lus10011715.g, Lus10031113.g, Lus10034192.g, Lus10028858.g, Lus10027733.g, Lus10019357.g, Lus10003438.g, Lus10036032.g, Lus10007921.g, Lus10015793.g, Lus10022099.g, Lus10020238.g, Lus10036416.g, Lus10006720.g, Lus10015867.g, Lus10001129.g, Lus10019352.g, Lus10031800.g, Lus10027124.g, Lus10040773.g,
Lus10034883.g, Lus10031555.g, Lus10026276.g, Lus10035738.g, Lus10003174.g, Lus10009609.g, Lus10016754.g, Lus10008412.g, Lus10034220.g, Lus10011724.g, Lus10034357.g, Lus10024412.g, Lus10034073.g, Lus10000679.g, Lus10015360.g, Lus10040719.g, Lus10030383.g, Lus10017173.g, Lus10029687.g, Lus10022125.g, Lus10001829.g, Lus10019720.g, Lus10035642.g, Lus10015466.g, Lus10024836.g,
Lus10042119.g, Lus10004144.g, Lus10003347.g, Lus10021316.g, Lus10011051.g, Lus10020022.g, Lus10018237.g, Lus10030396.g, Lus10043400.g, Lus10000288.g, Lus10034029.g, Lus10031272.g, Lus10033921.g, Lus10017206.g, Lus10031502.g, Lus10015842.g, Lus10022818.g, Lus10029044.g, Lus10032354.g, Lus10039019.g, Lus10036294.g, Lus10040716.g, Lus10010257.g, Lus10008356.g, Lus10035545.g,
Lus10037037.g, Lus10006688.g, Lus10007932.g, Lus10031972.g, Lus10019893.g, Lus10034213.g, Lus10041710.g, Lus10030741.g, Lus10003139.g, Lus10040163.g, Lus10012331.g, Lus10001447.g, Lus10014533.g, Lus10030462.g, Lus10021693.g, Lus10028287.g, Lus10033012.g, Lus10033745.g, Lus10026130.g, Lus10021814.g, Lus10025786.g, Lus10022200.g, Lus10008447.g, Lus10007917.g, Lus10002575.g,
Lus10018655.g, Lus10035583.g, Lus10037143.g, Lus10022476.g, Lus10023358.g, Lus10009509.g, Lus10038916.g, Lus10029523.g, Lus10033517.g, Lus10036261.g, Lus10037550.g, Lus10040959.g, Lus10028301.g, Lus10039517.g, Lus10023722.g, Lus10016718.g, Lus10002996.g, Lus10011541.g, Lus10020606.g, Lus10028822.g, Lus10041962.g, Lus10025722.g, Lus10005991.g, Lus10002883.g, Lus10021141.g,
Lus10028042.g, Lus10023872.g, Lus10006901.g, Lus10011627.g, Lus10033097.g, Lus10021498.g, Lus10024314.g, Lus10007120.g, Lus10034939.g, Lus10002288.g, Lus10017460.g, Lus10000688.g, Lus10019713.g, Lus10038212.g, Lus10043351.g, Lus10026452.g, Lus10007892.g, Lus10010465.g, Lus10002115.g, Lus10032292.g, Lus10042620.g, Lus10033884.g, Lus10008803.g, Lus10026755.g, Lus10022484.g,
Lus10002467.g, Lus10029937.g, Lus10028926.g, Lus10013212.g, Lus10023299.g, Lus10032916.g, Lus10035510.g, Lus10033325.g, Lus10002037.g, Lus10039126.g, Lus10040030.g, Lus10019164.g, Lus10004355.g, Lus10017422.g, Lus10001293.g, Lus10018937.g, Lus10043106.g, Lus10013624.g, Lus10038433.g, Lus10029592.g, Lus10012376.g, Lus10026078.g, Lus10034015.g, Lus10017921.g, Lus10022210.g,
Lus10033055.g, Lus10004058.g, Lus10000856.g, Lus10039240.g, Lus10015831.g, Lus10037716.g, Lus10023806.g, Lus10017607.g, Lus10018793.g, Lus10040969.g, Lus10007771.g, Lus10027695.g, Lus10038140.g, Lus10041457.g, Lus10006640.g, Lus10043212.g, Lus10033218.g, Lus10039944.g, Lus10015059.g, Lus10029008.g, Lus10017820.g, Lus10001487.g, Lus10006581.g, Lus10025117.g, Lus10038561.g,
Lus10000731.g, Lus10033233.g, Lus10011154.g, Lus10010678.g, Lus10010977.g, Lus10041751.g, Lus10000745.g, Lus10014018.g, Lus10036230.g, Lus10000341.g, Lus10027018.g, Lus10041877.g, Lus10007775.g, Lus10026163.g, Lus10037338.g, Lus10016525.g, Lus10004684.g, Lus10020154.g, Lus10010144.g, Lus10022727.g, Lus10030243.g, Lus10034667.g, Lus10028582.g, Lus10013390.g, Lus10020906.g,
Lus10013678.g, Lus10041958.g, Lus10028617.g, Lus10020002.g, Lus10002957.g, Lus10004683.g, Lus10034788.g, Lus10028594.g, Lus10034509.g, Lus10028816.g, Lus10004044.g, Lus10040345.g, Lus10010771.g, Lus10039439.g, Lus10008471.g, Lus10018295.g, Lus10043027.g, Lus10015499.g, Lus10016806.g, Lus10034185.g, Lus10027357.g, Lus10016879.g, Lus10035853.g, Lus10016266.g, Lus10014588.g,
Lus10012968.g, Lus10007957.g, Lus10015635.g, Lus10030514.g, Lus10022585.g, Lus10005857.g, Lus10013842.g, Lus10004671.g, Lus10023494.g, Lus10009746.g, Lus10000871.g, Lus10005491.g, Lus10020752.g, Lus10019505.g, Lus10012285.g, Lus10016712.g, Lus10040252.g, Lus10025811.g, Lus10005216.g, Lus10014642.g, Lus10037546.g, Lus10035021.g, Lus10043412.g, Lus10031190.g, Lus10001753.g,
Lus10017640.g, Lus10012927.g, Lus10014096.g, Lus10006705.g, Lus10027057.g, Lus10003744.g, Lus10038089.g, Lus10015590.g, Lus10029304.g, Lus10032645.g, Lus10039870.g, Lus10037885.g, Lus10038512.g, Lus10011181.g, Lus10006009.g, Lus10003208.g, Lus10013712.g, Lus10026037.g, Lus10002313.g, Lus10021966.g, Lus10021055.g, Lus10033576.g, Lus10012537.g, Lus10040420.g, Lus10009169.g,
Lus10001780.g, Lus10026477.g, Lus10035732.g, Lus10033834.g, Lus10018548.g, Lus10023385.g, Lus10037173.g, Lus10039678.g, Lus10042882.g, Lus10023570.g, Lus10003216.g, Lus10039774.g, Lus10016079.g, Lus10021113.g, Lus10033293.g, Lus10006071.g, Lus10023786.g, Lus10028182.g, Lus10013468.g, Lus10020776.g, Lus10038068.g, Lus10003357.g, Lus10022359.g, Lus10033498.g, Lus10009298.g,
Lus10033319.g, Lus10014911.g, Lus10012946.g, Lus10026560.g, Lus10003044.g, Lus10005345.g, Lus10017580.g, Lus10017359.g, Lus10033164.g, Lus10008571.g, Lus10037402.g, Lus10037795.g, Lus10020373.g, Lus10022659.g, Lus10030798.g, Lus10034358.g, Lus10012421.g, Lus10016715.g, Lus10003027.g, Lus10025973.g, Lus10006685.g, Lus10018738.g, Lus10025506.g, Lus10001313.g, Lus10004379.g,
Lus10005093.g, Lus10037163.g, Lus10024526.g, Lus10027434.g, Lus10020314.g, Lus10040452.g, Lus10033231.g, Lus10029193.g, Lus10030304.g, Lus10013210.g, Lus10000702.g, Lus10038668.g, Lus10003863.g, Lus10000954.g, Lus10026667.g, Lus10042741.g, Lus10040074.g, Lus10020337.g, Lus10010588.g, Lus10031705.g, Lus10017313.g, Lus10030321.g, Lus10012699.g, Lus10008366.g, Lus10028521.g,
Lus10040981.g, Lus10025849.g, Lus10037803.g, Lus10036726.g, Lus10021637.g, Lus10014448.g, Lus10029404.g, Lus10025833.g, Lus10014225.g, Lus10016250.g, Lus10028430.g, Lus10036779.g, Lus10041576.g, Lus10011484.g, Lus10020757.g, Lus10035333.g, Lus10001271.g, Lus10008409.g, Lus10000766.g, Lus10042680.g, Lus10041935.g, Lus10024556.g, Lus10001422.g, Lus10020428.g, Lus10008716.g,
Lus10013552.g, Lus10017315.g, Lus10006724.g, Lus10037767.g, Lus10035017.g, Lus10030424.g, Lus10003669.g, Lus10006593.g, Lus10041671.g, Lus10030080.g, Lus10019359.g, Lus10040834.g, Lus10026722.g, Lus10038971.g, Lus10032156.g, Lus10021155.g, Lus10014379.g, Lus10022134.g, Lus10042290.g, Lus10004198.g, Lus10023101.g, Lus10026548.g, Lus10036357.g, Lus10039926.g, Lus10022081.g,
Lus10028441.g, Lus10002751.g, Lus10038271.g, Lus10013788.g, Lus10023961.g, Lus10040903.g, Lus10038082.g, Lus10043012.g, Lus10021592.g, Lus10019753.g, Lus10035286.g, Lus10035734.g, Lus10004092.g, Lus10002122.g, Lus10016494.g, Lus10024355.g, Lus10005920.g, Lus10001933.g, Lus10017125.g, Lus10039556.g, Lus10020223.g, Lus10020902.g, Lus10022279.g, Lus10014428.g, Lus10034707.g,
Lus10015467.g, Lus10008018.g, Lus10013852.g, Lus10022775.g, Lus10042648.g, Lus10003427.g, Lus10020777.g, Lus10012362.g, Lus10041026.g, Lus10001283.g, Lus10011015.g, Lus10000310.g, Lus10013192.g, Lus10000542.g, Lus10012951.g, Lus10002146.g, Lus10042143.g, Lus10013183.g, Lus10037520.g, Lus10036087.g, Lus10002870.g, Lus10034393.g, Lus10020295.g, Lus10012136.g, Lus10008806.g,
Lus10018349.g, Lus10042070.g, Lus10001436.g, Lus10013726.g, Lus10028406.g, Lus10032528.g, Lus10014733.g, Lus10028214.g, Lus10035070.g, Lus10016287.g, Lus10013198.g, Lus10011606.g, Lus10034101.g, Lus10034030.g, Lus10040537.g, Lus10009075.g, Lus10011295.g, Lus10003113.g, Lus10041441.g, Lus10023248.g, Lus10002963.g, Lus10030523.g, Lus10025962.g, Lus10025696.g, Lus10022236.g,
Lus10024467.g, Lus10007078.g, Lus10024030.g, Lus10023540.g, Lus10001927.g, Lus10012781.g, Lus10020639.g, Lus10024453.g, Lus10031877.g, Lus10006546.g, Lus10028259.g, Lus10025721.g, Lus10021892.g, Lus10034132.g, Lus10005941.g, Lus10001408.g, Lus10020617.g, Lus10026570.g, Lus10021212.g, Lus10007032.g, Lus10030879.g, Lus10023692.g, Lus10003416.g, Lus10003901.g, Lus10002295.g,
Lus10041649.g, Lus10037548.g, Lus10029647.g, Lus10021481.g, Lus10025119.g, Lus10030713.g, Lus10008934.g, Lus10039313.g, Lus10027593.g, Lus10023724.g, Lus10013743.g, Lus10032231.g, Lus10026931.g, Lus10020744.g, Lus10037225.g, Lus10015218.g, Lus10023232.g, Lus10002835.g, Lus10003026.g, Lus10012192.g, Lus10043026.g, Lus10007053.g, Lus10003563.g, Lus10035925.g, Lus10001911.g,
Lus10013329.g, Lus10039004.g, Lus10008199.g, Lus10014338.g, Lus10027128.g, Lus10035616.g, Lus10029936.g, Lus10037838.g, Lus10026287.g, Lus10005160.g, Lus10034447.g, Lus10029827.g, Lus10003845.g, Lus10042991.g, Lus10018557.g, Lus10002753.g, Lus10025826.g, Lus10016388.g, Lus10035768.g, Lus10031266.g, Lus10042311.g, Lus10017057.g, Lus10014872.g, Lus10007005.g, Lus10001934.g,
Lus10034244.g, Lus10030214.g, Lus10001264.g, Lus10007202.g, Lus10016239.g, Lus10031839.g, Lus10020031.g, Lus10042968.g, Lus10015188.g, Lus10043164.g, Lus10024791.g, Lus10031928.g, Lus10023876.g, Lus10013220.g, Lus10006218.g, Lus10037430.g, Lus10036312.g, Lus10034018.g, Lus10003528.g, Lus10039898.g, Lus10037721.g, Lus10028886.g, Lus10017799.g, Lus10017782.g, Lus10034457.g,
Lus10038793.g, Lus10024358.g, Lus10039809.g, Lus10002854.g, Lus10028978.g, Lus10004791.g, Lus10043211.g, Lus10011340.g, Lus10031415.g, Lus10008429.g, Lus10024514.g, Lus10041259.g, Lus10034902.g, Lus10003217.g, Lus10005593.g, Lus10024129.g, Lus10025957.g, Lus10010171.g, Lus10025041.g, Lus10006326.g, Lus10034852.g, Lus10038550.g, Lus10025405.g, Lus10035588.g, Lus10008345.g,
Lus10015223.g, Lus10025797.g, Lus10030927.g, Lus10038120.g, Lus10009495.g, Lus10042769.g, Lus10011840.g, Lus10030893.g, Lus10015487.g, Lus10020894.g, Lus10006377.g, Lus10023535.g, Lus10043015.g, Lus10042537.g, Lus10001618.g, Lus10008850.g, Lus10023277.g, Lus10017892.g, Lus10027485.g, Lus10029456.g, Lus10043421.g, Lus10006933.g, Lus10005230.g, Lus10016504.g, Lus10024229.g,
Lus10019844.g, Lus10004040.g, Lus10016925.g, Lus10025391.g, Lus10009547.g, Lus10019818.g, Lus10016994.g, Lus10039491.g, Lus10024344.g, Lus10038125.g, Lus10019161.g, Lus10033717.g, Lus10038054.g, Lus10015268.g, Lus10015948.g, Lus10001446.g, Lus10039652.g, Lus10029912.g, Lus10024552.g, Lus10036016.g, Lus10039550.g, Lus10031481.g, Lus10034315.g, Lus10012070.g, Lus10000318.g,
Lus10033054.g, Lus10040350.g, Lus10025941.g, Lus10019290.g, Lus10017344.g, Lus10025736.g, Lus10017971.g, Lus10014384.g, Lus10030354.g, Lus10018609.g, Lus10007242.g, Lus10031823.g, Lus10019923.g, Lus10025991.g, Lus10024704.g, Lus10008518.g, Lus10009473.g, Lus10037514.g, Lus10024154.g, Lus10006152.g, Lus10013258.g, Lus10019611.g, Lus10004599.g, Lus10004826.g, Lus10002978.g,
Lus10035071.g, Lus10002063.g, Lus10004252.g, Lus10015080.g, Lus10012600.g, Lus10010559.g, Lus10001959.g, Lus10033597.g, Lus10012792.g, Lus10023473.g, Lus10019022.g, Lus10014024.g, Lus10033382.g, Lus10014469.g, Lus10039823.g, Lus10024126.g, Lus10019508.g, Lus10027850.g, Lus10004324.g, Lus10030244.g, Lus10043339.g, Lus10019622.g, Lus10035827.g, Lus10020206.g, Lus10004404.g,
Lus10021208.g, Lus10040450.g, Lus10019731.g, Lus10017454.g, Lus10031495.g, Lus10035602.g, Lus10013486.g, Lus10037785.g, Lus10032599.g, Lus10025864.g, Lus10010279.g, Lus10009873.g, Lus10013580.g, Lus10004364.g, Lus10009696.g, Lus10003234.g, Lus10024063.g, Lus10039480.g, Lus10041746.g, Lus10035817.g, Lus10018006.g, Lus10038765.g, Lus10014319.g, Lus10034986.g, Lus10042954.g,
Lus10036996.g, Lus10042310.g, Lus10042611.g, Lus10008661.g, Lus10011061.g, Lus10035445.g, Lus10037348.g, Lus10018897.g, Lus10019405.g, Lus10018758.g, Lus10025551.g, Lus10016454.g, Lus10038514.g, Lus10035540.g, Lus10030691.g, Lus10037883.g, Lus10043422.g, Lus10001076.g, Lus10010510.g, Lus10002684.g, Lus10008866.g, Lus10023170.g, Lus10007447.g, Lus10043469.g, Lus10014207.g,
Lus10014003.g, Lus10005163.g, Lus10013819.g, Lus10002784.g, Lus10005951.g, Lus10005154.g, Lus10021233.g, Lus10033922.g, Lus10031956.g, Lus10017054.g, Lus10017047.g, Lus10022538.g, Lus10006617.g, Lus10010009.g, Lus10000984.g, Lus10016406.g, Lus10017951.g, Lus10018020.g, Lus10034973.g, Lus10017541.g, Lus10018885.g, Lus10037565.g, Lus10024974.g, Lus10011159.g, Lus10036534.g,
Lus10006206.g, Lus10020762.g, Lus10022796.g, Lus10016982.g, Lus10013620.g, Lus10012380.g, Lus10026005.g, Lus10020132.g, Lus10011076.g, Lus10009782.g, Lus10030263.g, Lus10027753.g, Lus10039789.g, Lus10013744.g, Lus10018314.g, Lus10031477.g, Lus10007544.g, Lus10019347.g, Lus10033733.g, Lus10002800.g, Lus10028342.g, Lus10035674.g, Lus10025809.g, Lus10040421.g, Lus10036749.g,
Lus10007551.g, Lus10019867.g, Lus10030524.g, Lus10006092.g, Lus10011286.g, Lus10005424.g, Lus10005341.g, Lus10006929.g, Lus10004430.g, Lus10008650.g, Lus10022372.g, Lus10026760.g, Lus10018828.g, Lus10021115.g, Lus10042734.g, Lus10003068.g, Lus10013809.g, Lus10036485.g, Lus10008118.g, Lus10016671.g, Lus10002658.g, Lus10000398.g, Lus10018991.g, Lus10018345.g, Lus10009381.g,
Lus10032276.g, Lus10013622.g, Lus10041053.g, Lus10028918.g, Lus10024995.g, Lus10011063.g, Lus10039031.g, Lus10027671.g, Lus10004790.g, Lus10035158.g, Lus10013858.g, Lus10023436.g, Lus10037047.g, Lus10010305.g, Lus10023610.g, Lus10005348.g, Lus10010244.g, Lus10037455.g, Lus10019480.g, Lus10012808.g, Lus10039430.g, Lus10038493.g, Lus10016930.g, Lus10027224.g, Lus10028870.g,
Lus10001369.g, Lus10040684.g, Lus10034257.g, Lus10021290.g, Lus10032892.g, Lus10030664.g, Lus10008477.g, Lus10028506.g, Lus10011138.g, Lus10011153.g, Lus10031825.g, Lus10028490.g, Lus10026367.g, Lus10001162.g, Lus10025572.g, Lus10021305.g, Lus10001170.g, Lus10026427.g, Lus10010984.g, Lus10022490.g, Lus10041159.g, Lus10020554.g, Lus10040012.g, Lus10036856.g, Lus10024560.g,
Lus10035990.g, Lus10000942.g, Lus10019519.g, Lus10013252.g, Lus10033317.g, Lus10040948.g, Lus10011710.g, Lus10023468.g, Lus10020243.g, Lus10033295.g, Lus10028242.g, Lus10018634.g, Lus10017589.g, Lus10024518.g, Lus10033461.g, Lus10017402.g, Lus10014272.g, Lus10013761.g, Lus10015445.g, Lus10041118.g, Lus10015788.g, Lus10012941.g, Lus10035774.g, Lus10020236.g, Lus10005981.g,
Lus10030191.g, Lus10008175.g, Lus10011231.g, Lus10037930.g, Lus10028897.g, Lus10017510.g, Lus10011648.g, Lus10032769.g, Lus10032299.g, Lus10040315.g, Lus10022005.g, Lus10002120.g, Lus10033073.g, Lus10004124.g, Lus10035654.g, Lus10030907.g, Lus10028305.g, Lus10020015.g, Lus10043151.g, Lus10037121.g, Lus10031768.g, Lus10004961.g, Lus10021482.g, Lus10019653.g, Lus10039005.g,
Lus10031970.g, Lus10043075.g, Lus10006949.g, Lus10014580.g, Lus10031939.g, Lus10026220.g, Lus10006592.g, Lus10025664.g, Lus10022209.g, Lus10023393.g, Lus10008349.g, Lus10040199.g, Lus10017912.g, Lus10035129.g, Lus10041509.g, Lus10014727.g, Lus10017849.g, Lus10038822.g, Lus10029991.g, Lus10043377.g, Lus10036577.g, Lus10015488.g, Lus10002796.g, Lus10012343.g, Lus10007473.g,
Lus10000302.g, Lus10041119.g, Lus10001690.g, Lus10042821.g, Lus10012526.g, Lus10024305.g, Lus10025116.g, Lus10024539.g, Lus10036030.g, Lus10035307.g, Lus10024319.g, Lus10040735.g, Lus10038342.g, Lus10000743.g, Lus10030656.g, Lus10017728.g, Lus10041003.g, Lus10013949.g, Lus10026589.g, Lus10026775.g, Lus10035909.g, Lus10013417.g, Lus10038338.g, Lus10002678.g, Lus10029307.g,
Lus10001906.g, Lus10033248.g, Lus10015530.g, Lus10002198.g, Lus10007042.g, Lus10018597.g, Lus10021997.g, Lus10023251.g, Lus10023632.g, Lus10029105.g, Lus10027315.g, Lus10002881.g, Lus10016644.g, Lus10025649.g, Lus10037890.g, Lus10036012.g, Lus10004695.g, Lus10039741.g, Lus10025535.g, Lus10001643.g, Lus10025528.g, Lus10038221.g, Lus10016058.g, Lus10038448.g, Lus10010312.g,
Lus10040416.g, Lus10010428.g, Lus10037094.g, Lus10031332.g, Lus10021557.g, Lus10010943.g, Lus10025628.g, Lus10028140.g, Lus10005338.g, Lus10011333.g, Lus10036853.g, Lus10040672.g, Lus10036863.g, Lus10036680.g, Lus10012302.g, Lus10012920.g, Lus10015068.g, Lus10020836.g, Lus10029532.g, Lus10043388.g, Lus10008411.g, Lus10013156.g, Lus10028751.g, Lus10009041.g, Lus10011829.g,
Lus10020121.g, Lus10030351.g, Lus10010355.g, Lus10021610.g, Lus10037516.g, Lus10038539.g, Lus10013250.g, Lus10035035.g, Lus10015902.g, Lus10023230.g, Lus10010888.g, Lus10018558.g, Lus10040668.g, Lus10043375.g, Lus10001517.g, Lus10017385.g, Lus10023332.g, Lus10031192.g, Lus10007386.g, Lus10027563.g, Lus10002457.g, Lus10023863.g, Lus10027444.g, Lus10003156.g, Lus10038359.g,
Lus10010414.g, Lus10019897.g, Lus10004374.g, Lus10039114.g, Lus10018031.g, Lus10003270.g, Lus10005623.g, Lus10021992.g, Lus10041578.g, Lus10010415.g, Lus10021578.g, Lus10027657.g, Lus10024708.g, Lus10035581.g, Lus10032976.g, Lus10003077.g, Lus10036249.g, Lus10007847.g, Lus10037480.g, Lus10032963.g, Lus10023604.g, Lus10022343.g, Lus10016808.g, Lus10012324.g, Lus10028364.g,
Lus10022723.g, Lus10032424.g, Lus10021367.g, Lus10009580.g, Lus10034549.g, Lus10000456.g, Lus10023978.g, Lus10000897.g, Lus10025741.g, Lus10034201.g, Lus10025995.g, Lus10012387.g, Lus10029805.g, Lus10006469.g, Lus10023969.g, Lus10041547.g, Lus10001606.g, Lus10017811.g, Lus10043361.g, Lus10026309.g, Lus10021895.g, Lus10035327.g, Lus10019824.g, Lus10035486.g, Lus10035631.g,
Lus10003014.g, Lus10019584.g, Lus10022820.g, Lus10004795.g, Lus10034927.g, Lus10009993.g, Lus10000783.g, Lus10005709.g, Lus10011475.g, Lus10020408.g, Lus10042508.g, Lus10032300.g, Lus10017435.g, Lus10029241.g, Lus10033561.g, Lus10007490.g, Lus10024689.g, Lus10020143.g, Lus10042765.g, Lus10034065.g, Lus10028037.g, Lus10027161.g, Lus10020768.g, Lus10026135.g, Lus10041204.g,
Lus10021240.g, Lus10034999.g, Lus10033827.g, Lus10009554.g, Lus10030125.g, Lus10030541.g, Lus10035835.g, Lus10021901.g, Lus10030092.g, Lus10032793.g, Lus10019533.g, Lus10021700.g, Lus10008639.g, Lus10039856.g, Lus10011822.g, Lus10009211.g, Lus10017366.g, Lus10004474.g, Lus10019126.g, Lus10010891.g, Lus10009127.g, Lus10030772.g, Lus10040967.g, Lus10024530.g, Lus10005751.g,
Lus10007159.g, Lus10014366.g, Lus10035534.g, Lus10035466.g, Lus10038346.g, Lus10024994.g, Lus10039498.g, Lus10041781.g, Lus10007290.g, Lus10018743.g, Lus10020503.g, Lus10024264.g, Lus10026832.g, Lus10024698.g, Lus10011702.g, Lus10020382.g, Lus10026189.g, Lus10040768.g, Lus10025860.g, Lus10025188.g, Lus10014836.g, Lus10006505.g, Lus10021537.g, Lus10009273.g, Lus10012915.g,
Lus10032374.g, Lus10031037.g, Lus10033351.g, Lus10019971.g, Lus10021372.g, Lus10001603.g, Lus10005259.g, Lus10035524.g, Lus10014543.g, Lus10032990.g, Lus10039478.g, Lus10043059.g, Lus10010308.g, Lus10023130.g, Lus10021031.g, Lus10008697.g, Lus10042549.g, Lus10020104.g, Lus10005409.g, Lus10032345.g, Lus10010619.g, Lus10001403.g, Lus10004420.g, Lus10013438.g, Lus10004258.g,
Lus10042396.g, Lus10030402.g, Lus10023316.g, Lus10021046.g, Lus10008220.g, Lus10004804.g, Lus10024089.g, Lus10012817.g, Lus10004079.g, Lus10029850.g, Lus10004869.g, Lus10002994.g, Lus10019852.g, Lus10032097.g, Lus10007986.g, Lus10012340.g, Lus10022989.g, Lus10032947.g, Lus10043307.g, Lus10007448.g, Lus10015248.g, Lus10017194.g, Lus10002344.g, Lus10033420.g, Lus10035375.g,
Lus10039268.g, Lus10008169.g, Lus10004547.g, Lus10028200.g, Lus10002683.g, Lus10023303.g, Lus10010471.g, Lus10025878.g, Lus10035972.g, Lus10016940.g, Lus10032516.g, Lus10037362.g, Lus10031957.g, Lus10035169.g, Lus10024096.g, Lus10041493.g, Lus10038735.g, Lus10034823.g, Lus10032881.g, Lus10026576.g, Lus10010032.g, Lus10034121.g, Lus10029731.g, Lus10042789.g, Lus10007760.g,
Lus10028087.g, Lus10011510.g, Lus10002483.g, Lus10041220.g, Lus10020446.g, Lus10012967.g, Lus10023304.g, Lus10018712.g, Lus10009515.g, Lus10003761.g, Lus10007303.g, Lus10017536.g, Lus10032284.g, Lus10015977.g, Lus10029203.g, Lus10034160.g, Lus10003484.g, Lus10041904.g, Lus10015640.g, Lus10030385.g, Lus10038100.g, Lus10020003.g, Lus10008067.g, Lus10004484.g, Lus10026044.g,
Lus10004199.g, Lus10021825.g, Lus10005167.g, Lus10022188.g, Lus10042401.g, Lus10017084.g, Lus10025434.g, Lus10041524.g, Lus10008671.g, Lus10022203.g, Lus10026275.g, Lus10024071.g, Lus10036113.g, Lus10036578.g, Lus10041615.g, Lus10020127.g, Lus10009349.g, Lus10003876.g, Lus10035103.g, Lus10034841.g, Lus10013450.g, Lus10037147.g, Lus10011064.g, Lus10012936.g, Lus10013164.g,
Lus10018568.g, Lus10000279.g, Lus10001478.g, Lus10030290.g, Lus10035149.g, Lus10017018.g, Lus10038506.g, Lus10014589.g, Lus10015627.g, Lus10034585.g, Lus10001010.g, Lus10019219.g, Lus10014611.g, Lus10006641.g, Lus10033280.g, Lus10028455.g, Lus10001322.g, Lus10016708.g, Lus10012616.g, Lus10011131.g, Lus10031512.g, Lus10019435.g, Lus10012658.g, Lus10043239.g, Lus10024706.g,
Lus10029977.g, Lus10003659.g, Lus10009573.g, Lus10009897.g, Lus10010969.g, Lus10032308.g, Lus10014129.g, Lus10041929.g, Lus10026673.g, Lus10004994.g, Lus10021644.g, Lus10001396.g, Lus10016759.g, Lus10029201.g, Lus10013977.g, Lus10010047.g, Lus10003098.g, Lus10027065.g, Lus10034139.g, Lus10034712.g, Lus10003824.g, Lus10040126.g, Lus10025963.g, Lus10039155.g, Lus10036603.g,
Lus10002342.g, Lus10021880.g, Lus10029620.g, Lus10017094.g, Lus10026085.g, Lus10001112.g, Lus10035895.g, Lus10014046.g, Lus10029259.g, Lus10030703.g, Lus10023861.g, Lus10004192.g, Lus10022777.g, Lus10038974.g, Lus10001741.g, Lus10008847.g, Lus10018489.g, Lus10040225.g, Lus10037460.g, Lus10002752.g, Lus10034777.g, Lus10021652.g, Lus10017289.g, Lus10019759.g, Lus10025396.g,
Lus10037400.g, Lus10040314.g, Lus10036950.g, Lus10001211.g, Lus10008665.g, Lus10014267.g, Lus10019620.g, Lus10035770.g, Lus10031649.g, Lus10035099.g, Lus10006606.g, Lus10009425.g, Lus10010280.g, Lus10014728.g, Lus10026270.g, Lus10013196.g, Lus10026634.g, Lus10014447.g, Lus10043187.g, Lus10033291.g, Lus10034988.g, Lus10013068.g, Lus10014951.g, Lus10017853.g, Lus10028727.g,
Lus10008054.g, Lus10039470.g, Lus10025899.g, Lus10001784.g, Lus10010820.g, Lus10008644.g, Lus10035111.g, Lus10008126.g, Lus10038902.g, Lus10035519.g, Lus10010497.g, Lus10008226.g, Lus10040352.g, Lus10038930.g, Lus10042649.g, Lus10039123.g, Lus10013701.g, Lus10032303.g, Lus10027351.g, Lus10023132.g, Lus10014702.g, Lus10021788.g, Lus10035395.g, Lus10017899.g, Lus10023103.g,
Lus10003888.g, Lus10009610.g, Lus10040923.g, Lus10018491.g, Lus10034567.g, Lus10043475.g, Lus10039462.g, Lus10006307.g, Lus10021167.g, Lus10009093.g, Lus10040311.g, Lus10010101.g, Lus10014245.g, Lus10028871.g, Lus10029458.g, Lus10004296.g, Lus10027381.g, Lus10038687.g, Lus10040678.g, Lus10028830.g, Lus10032232.g, Lus10035168.g, Lus10042842.g, Lus10008362.g, Lus10030231.g,
Lus10043474.g, Lus10041802.g, Lus10010809.g, Lus10025207.g, Lus10013331.g, Lus10031528.g, Lus10032907.g, Lus10009294.g, Lus10036835.g, Lus10024477.g, Lus10024324.g, Lus10035877.g, Lus10031080.g, Lus10003717.g, Lus10010256.g, Lus10006171.g, Lus10008198.g, Lus10010319.g, Lus10032666.g, Lus10014990.g, Lus10026915.g, Lus10033514.g, Lus10016868.g, Lus10034128.g, Lus10011428.g,
Lus10021713.g, Lus10020290.g, Lus10000640.g, Lus10011442.g, Lus10038510.g, Lus10009837.g, Lus10018750.g, Lus10026921.g, Lus10003559.g, Lus10019382.g, Lus10027641.g, Lus10029584.g, Lus10021067.g, Lus10007370.g, Lus10037318.g, Lus10019921.g, Lus10006553.g, Lus10001590.g, Lus10031006.g, Lus10013482.g, Lus10000025.g, Lus10010154.g, Lus10021925.g, Lus10029717.g, Lus10010855.g

Regulon: Lus10012257.g targets
